A KEGG organism pathway
Organism: Edwardsiella anguillarum (Prokaryotes > Bacteria > Enterobacteria > Edwardsiella)
Projected from a reference pathway through KEGG orthologs, so not all of it need apply to this organism.

Reaction sequence 1:
(1) Phosphoenolpyruvate + D-Erythrose 4-phosphate => 2-Dehydro-3-deoxy-D-arabino-heptonate 7-phosphate. Phosphoenolpyruvate + D-Erythrose 4-phosphate + H2O <=> 2-Dehydro-3-deoxy-D-arabino-heptonate 7-phosphate + Orthophosphate (R01826, EC 2.5.1.54). Catalysed by 3-deoxy-7-phosphoheptulonate synthase: aroF (ETEE_1057), aroF (ETEE_0666), aroF (ETEE_3836).
(2) 2-Dehydro-3-deoxy-D-arabino-heptonate 7-phosphate => 3-Dehydroquinate. 2-Dehydro-3-deoxy-D-arabino-heptonate 7-phosphate <=> 3-Dehydroquinate + Orthophosphate (R03083, EC 4.2.3.4). Catalysed by 3-dehydroquinate synthase: aroB (ETEE_1488).
(3) 3-Dehydroquinate <=> 3-Dehydroshikimate. 3-Dehydroquinate <=> 3-Dehydroshikimate + H2O (R03084, EC 4.2.1.10). Catalysed by 3-dehydroquinate dehydratase II: aroQ (ETEE_1336).
(4) 3-Dehydroshikimate <=> Shikimate. Shikimate + NADP+ <=> 3-Dehydroshikimate + NADPH + H+ (R02413, EC 1.1.1.25). Catalysed by shikimate dehydrogenase: ETEE_1420.
(5) Shikimate => Shikimate 3-phosphate. ATP + Shikimate <=> ADP + Shikimate 3-phosphate (R02412, EC 2.7.1.71). Catalysed by shikimate kinase: aroK (ETEE_1489).
(6) Shikimate 3-phosphate <=> 5-O-(1-Carboxyvinyl)-3-phosphoshikimate. Phosphoenolpyruvate + Shikimate 3-phosphate <=> Orthophosphate + 5-O-(1-Carboxyvinyl)-3-phosphoshikimate (R03460, EC 2.5.1.19). Catalysed by 3-phosphoshikimate 1-carboxyvinyltransferase: aroA (ETEE_0163).
(7) 5-O-(1-Carboxyvinyl)-3-phosphoshikimate => Chorismate. 5-O-(1-Carboxyvinyl)-3-phosphoshikimate <=> Chorismate + Orthophosphate (R01714, EC 4.2.3.5). Catalysed by chorismate synthase: aroC (ETEE_0477).

Reaction sequence 2:
(1) Chorismate => Anthranilate. Chorismate + Ammonia <=> Anthranilate + Pyruvate + H2O (R00985, EC 4.1.3.27). Catalysed by anthranilate synthase component I: trpE (ETEE_3538); anthranilate synthase component II: trpG (ETEE_3537); anthranilate synthase/phosphoribosyltransferase: trpD (ETEE_3536). Alternatively: Chorismate + L-Glutamine <=> Anthranilate + Pyruvate + L-Glutamate (R00986, EC 4.1.3.27). Catalysed by anthranilate synthase component I: trpE; anthranilate synthase component II: trpG; anthranilate synthase/phosphoribosyltransferase: trpD.
(2) Anthranilate <=> N-(5-Phospho-D-ribosyl)anthranilate. N-(5-Phospho-D-ribosyl)anthranilate + Diphosphate <=> Anthranilate + 5-Phospho-alpha-D-ribose 1-diphosphate (R01073, EC 2.4.2.18). Catalysed by anthranilate synthase/phosphoribosyltransferase: trpD.
(3) N-(5-Phospho-D-ribosyl)anthranilate <=> 1-(2-Carboxyphenylamino)-1-deoxy-D-ribulose 5-phosphate (R03509, EC 5.3.1.24). Catalysed by indole-3-glycerol phosphate synthase / phosphoribosylanthranilate isomerase: trpCF (ETEE_3535).
(4) 1-(2-Carboxyphenylamino)-1-deoxy-D-ribulose 5-phosphate <=> Indoleglycerol phosphate. 1-(2-Carboxyphenylamino)-1-deoxy-D-ribulose 5-phosphate <=> Indoleglycerol phosphate + CO2 + H2O (R03508, EC 4.1.1.48). Catalysed by indole-3-glycerol phosphate synthase / phosphoribosylanthranilate isomerase: trpCF.
(5) Indoleglycerol phosphate <=> L-Tryptophan. L-Serine + Indoleglycerol phosphate <=> L-Tryptophan + D-Glyceraldehyde 3-phosphate + H2O (R02722, EC 4.2.1.20). Catalysed by tryptophan synthase alpha chain: trpA (ETEE_3533); tryptophan synthase beta chain: trpB (ETEE_3534).

Reaction sequence 3:
(1) Chorismate <=> Prephenate (R01715, EC 5.4.99.5). Catalysed by chorismate mutase: pheA1 (ETEE_1269); chorismate mutase / prephenate dehydratase: pheA (ETEE_1055); chorismate mutase / prephenate dehydrogenase: tyrA (ETEE_1056).
(2) Prephenate => Phenylpyruvate. Prephenate <=> Phenylpyruvate + H2O + CO2 (R01373, EC 4.2.1.51). Catalysed by chorismate mutase / prephenate dehydratase: pheA.
(3) Phenylpyruvate <=> L-Phenylalanine. L-Phenylalanine + 2-Oxoglutarate <=> Phenylpyruvate + L-Glutamate (R00694, EC 2.6.1.1, 2.6.1.57, 2.6.1.9). Catalysed by aspartate aminotransferase: aspC (ETEE_3183); histidinol-phosphate aminotransferase: ETEE_2206, hisC (ETEE_0299); aromatic-amino-acid transaminase: ETEE_1413.

Reaction sequence 4:
(1) Chorismate <=> Prephenate. Reaction R01715 (pheA1, pheA, tyrA), as in step 1 of reaction sequence 3.
(2) Prephenate <=> 3-(4-Hydroxyphenyl)pyruvate. Prephenate + NAD+ <=> 3-(4-Hydroxyphenyl)pyruvate + CO2 + NADH + H+ (R01728, EC 1.3.1.12). Catalysed by chorismate mutase / prephenate dehydrogenase: tyrA.
(3) 3-(4-Hydroxyphenyl)pyruvate <=> L-Tyrosine. L-Tyrosine + 2-Oxoglutarate <=> 3-(4-Hydroxyphenyl)pyruvate + L-Glutamate (R00734, EC 2.6.1.1, 2.6.1.57, 2.6.1.9). Catalysed by aspartate aminotransferase: aspC; histidinol-phosphate aminotransferase: ETEE_2206, hisC; aromatic-amino-acid transaminase: ETEE_1413.

Further reactions:
Prephenate => L-Arogenate. Oxaloacetate + L-Arogenate <=> L-Aspartate + Prephenate (R01731, EC 2.6.1.57). Catalysed by aromatic-amino-acid transaminase: ETEE_1413.
L-Arogenate => L-Phenylalanine. L-Arogenate <=> L-Phenylalanine + H2O + CO2 (R00691, EC 4.2.1.51). Catalysed by chorismate mutase / prephenate dehydratase: pheA.
Indoleglycerol phosphate <=> Indole. Indoleglycerol phosphate <=> Indole + D-Glyceraldehyde 3-phosphate (R02340, EC 4.2.1.20). Catalysed by tryptophan synthase alpha chain: trpA; tryptophan synthase beta chain: trpB.
Indole => L-Tryptophan. L-Serine + Indole <=> L-Tryptophan + H2O (R00674, EC 4.2.1.20). Catalysed by tryptophan synthase alpha chain: trpA; tryptophan synthase beta chain: trpB.

Name of this pathway: Phenylalanine, tyrosine and tryptophan biosynthesis - Edwardsiella anguillarum
KEGG pathway ete00400
Class: Metabolism > Amino acid metabolism

Modules complete in this genome:
Shikimate pathway, phosphoenolpyruvate + erythrose-4P => chorismate (M00022)
Tryptophan biosynthesis, chorismate => tryptophan (M00023)
Phenylalanine biosynthesis, chorismate => phenylpyruvate => phenylalanine (M00024)
Tyrosine biosynthesis, chorismate => HPP => tyrosine (M00025)
